EMBL GEMs Deinococcus geothermalis DSM 11300: 1 2 Propanediol Catabolism
Organism: Deinococcus geothermalis DSM 11300
3 reactions.
The model file names no subsystems; reactions are grouped by the subsystem or pathway that their identifiers have in BiGG, VMH, KEGG or MetaCyc, so a group may be only a fragment of its pathway.

- (R)-Propane-1,2-diol -> H2O + Propanal in the cytosol. R Propane 1 2 diol dehydratase, no gene assigned.
- H+ + NADH + Propanal <-> NAD+ + 1-Propanol in the cytosol. Alcohol dehydrogenase Propanal (EC 1.1.1.202), no gene assigned.
- CoA + NAD+ + Propanal <-> H+ + NADH + Propanoyl-CoA in the cytosol. Methylmalonate-semialdehyde dehydrogenase (propanol) (EC 1.2.1.87), no gene assigned.